Glutathione biosynthesis in Dolosicoccus paucivorans

Class: Sulfur metabolism. Proteins placed by automatic annotation (unreviewed entries).

Sub-pathway: glutathione from L-cysteine and L-glutamate
Step 1 of 2: glutamate--cysteine ligase (EC 6.3.2.2). Genes: CJ205_07515 (A0A1G8NFN8)
  L-cysteine + L-glutamate + ATP = gamma-L-glutamyl-L-cysteine + ADP + phosphate + H(+) [RHEA:13285]
